2714358.3 (emmamglass/ProbioticsAndWomensHealth): Folate biosynthesis
Organism: Pusillibacter faecalis
7 reactions and 6 genes.
The model file names no subsystems; reactions are grouped by the subsystem or pathway that their identifiers have in BiGG, VMH, KEGG or MetaCyc, so a group may be only a fragment of its pathway.
The model names genes by KEGG entries, such as acf:AciM339_1363. These are probably homologs, not this organism's own genes.

- H2O + GTP => 8-amino-2,12,12-trihydroxy-4,4a,5a,6,9,10,11,11a,12,12a-decahydro-[1,3,2]dioxaphosphinino[4',5':5,6]pyrano[3,2-g]pteridine 2-oxide + PPi + H+ in the cytosol. Molybdenum Cofactor Biosynthesis Protein 1 (EC 4.1.99.18), encoded by acf:AciM339_1363 or obj:EIO64_14900 or mpy:Mpsy_0101.
- H2O + GTP => Formamidopyrimidine nucleoside triphosphate + H+ in the cytosol. Gtp 8,9-Hydrolase (EC 3.5.4.16), encoded by ruj:E5Z56_03445.
- H2O + Formamidopyrimidine nucleoside triphosphate <=> 2,5-Diaminopyrimidine nucleoside triphosphate + Formate + H+ in the cytosol. Formamidopyrimidine Nucleoside Triphosphate Amidohydrolase (EC 3.5.4.16), encoded by ruj:E5Z56_03445.
- 2,5-Diaminopyrimidine nucleoside triphosphate <=> 2,5-Diamino-6-(5'-triphosphoryl-3',4'-trihydroxy-2'-oxopentyl)- amino-4-oxopyrimidine in the cytosol. 2,5-Diaminopyrimidine Nucleoside Triphosphate Mutase (EC 3.5.4.16), encoded by ruj:E5Z56_03445.
- 2,5-Diamino-6-(5'-triphosphoryl-3',4'-trihydroxy-2'-oxopentyl)- amino-4-oxopyrimidine => 7,8-Dihydroneopterin 3'-triphosphate + H2O in the cytosol. 2-Amino-4-Hydroxy-6-(Erythro-1,2,3-Trihydroxypropyl) Dihydropteridine Triphosphate Hydrolase (EC 3.5.4.16), encoded by ruj:E5Z56_03445.
- 3 H2O + 7,8-Dihydroneopterin 3'-triphosphate => Dihydroneopterin + 3 Phosphate + 2 H+ in the cytosol. 2-Amino-4-Hydroxy-6-(Erythro-1,2,3-Trihydroxypropyl) Dihydropteridine Triphosphate Phosphohydrolase (Alkaline Optimum) (EC 3.1.3.1), encoded by fpla:A4U99_12870.
- Dihydropteroate + ATP + L-Glutamate => Dihydrofolate + ADP + Phosphate + H+ in the cytosol. 7,8-dihydrofolate synthetase (EC 6.3.2.12, 6.3.2.17), encoded by ova:OBV_12290.

Genes: acf:AciM339_1363, obj:EIO64_14900, mpy:Mpsy_0101, ruj:E5Z56_03445, fpla:A4U99_12870, ova:OBV_12290